Organism: Eragrostis tef
Source: PlantRegMap
Method: promoter motif matches that lie in conserved elements or pass the FunTFBS conservation filter

Targets with a functional binding site (FunTFBS) (22):
augustus_masked-scaffold3028-abinit-gene-0.6, augustus_masked-scaffold4806-abinit-gene-0.6, maker-scaffold11926-augustus-gene-0.26, maker-scaffold1405-augustus-gene-1.46, maker-scaffold1504-augustus-gene-0.29, maker-scaffold231-snap-gene-1.42, maker-scaffold3396-augustus-gene-0.24, maker-scaffold346-snap-gene-1.50, maker-scaffold3674-augustus-gene-1.31, maker-scaffold3816-augustus-gene-1.13, maker-scaffold4116-snap-gene-0.37, maker-scaffold4468-snap-gene-0.32, maker-scaffold5436-snap-gene-0.39, maker-scaffold5946-augustus-gene-0.19, maker-scaffold6155-augustus-gene-0.22, maker-scaffold653-snap-gene-1.19, maker-scaffold7746-augustus-gene-0.22, maker-scaffold9736-augustus-gene-0.6, maker-scaffold9784-snap-gene-0.13, snap_masked-scaffold12748-abinit-gene-0.5, snap_masked-scaffold14489-abinit-gene-0.22, snap_masked-scaffold5660-abinit-gene-0.24

Targets with a motif in a conserved element (30):
augustus_masked-scaffold1662-abinit-gene-0.4, augustus_masked-scaffold1822-abinit-gene-1.14, augustus_masked-scaffold7208-abinit-gene-0.5, maker-scaffold10066-augustus-gene-0.7, maker-scaffold1280-snap-gene-1.44, maker-scaffold1325-snap-gene-0.30, maker-scaffold1510-augustus-gene-1.40, maker-scaffold1813-augustus-gene-0.34, maker-scaffold1898-augustus-gene-0.45, maker-scaffold2037-snap-gene-2.27, maker-scaffold2080-augustus-gene-0.17, maker-scaffold2370-snap-gene-0.14, maker-scaffold2698-augustus-gene-0.32, maker-scaffold271-snap-gene-2.64, maker-scaffold2786-augustus-gene-0.27, maker-scaffold2871-augustus-gene-0.32, maker-scaffold3573-augustus-gene-0.25, maker-scaffold3695-augustus-gene-1.8, maker-scaffold4044-snap-gene-0.53, maker-scaffold4047-augustus-gene-0.25, maker-scaffold4253-snap-gene-0.42, maker-scaffold4359-snap-gene-0.32, maker-scaffold4672-augustus-gene-0.34, maker-scaffold6285-snap-gene-0.35, maker-scaffold6718-augustus-gene-0.15,
maker-scaffold8591-snap-gene-0.6, snap_masked-scaffold11261-abinit-gene-0.12, snap_masked-scaffold3550-abinit-gene-3.15, snap_masked-scaffold555-abinit-gene-2.8, snap_masked-scaffold7708-abinit-gene-0.12

Regulon: maker-scaffold883-snap-gene-0.22 targets
